# Medtr8g063600 targets

Organism: Medicago truncatula
Source: PlantRegMap
Method: promoter motif matches that lie in conserved elements or pass the FunTFBS conservation filter

Targets with a functional binding site (FunTFBS) (38):
Medtr2g013080, Medtr5g061400, Medtr1g101600, Medtr8g102350, Medtr1g082430, Medtr5g013270, Medtr1g055070, Medtr1g038430, Medtr1g064230, Medtr1g082420, Medtr7g117970, Medtr2g032540, Medtr7g052680, Medtr8g066820, Medtr5g064610, Medtr1g032560, Medtr1g056990, Medtr7g073250, Medtr1g018550, Medtr6g090490, Medtr4g064330, Medtr4g033295, Medtr8g009290, Medtr4g129270, Medtr7g077190,
Medtr3g086080, Medtr2g016770, Medtr1g078030, Medtr4g098620, Medtr7g095960, Medtr1g028390, Medtr6g090505, Medtr2g099430, Medtr6g088865, Medtr7g084000, Medtr7g087250, Medtr4g125600, Medtr0219s0040

Targets with a motif in a conserved element (110):
Medtr0082s0030, Medtr0082s0040, Medtr1g007905, Medtr1g012040, Medtr1g029500, Medtr1g030580, Medtr1g032340, Medtr1g034260, Medtr1g066900, Medtr1g067210, Medtr1g069725, Medtr1g075330, Medtr1g081340, Medtr1g088910, Medtr1g088950, Medtr1g089890, Medtr1g090290, Medtr1g101770, Medtr1g101880, Medtr1g105890, Medtr1g109600, Medtr1g112940, Medtr1g115230, Medtr2g007300, Medtr2g014240,
Medtr2g016650, Medtr2g019790, Medtr2g026210, Medtr2g029370, Medtr2g048390, Medtr2g060610, Medtr2g064090, Medtr2g072120, Medtr2g079710, Medtr2g084465, Medtr2g450080, Medtr3g009890, Medtr3g048870, Medtr3g065980, Medtr3g072500, Medtr3g088100, Medtr3g092150, Medtr3g095540, Medtr3g099180, Medtr3g099590, Medtr3g104790, Medtr3g108020, Medtr3g110180, Medtr3g111810, Medtr3g117590,
Medtr3g435320, Medtr3g438040, Medtr3g462220, Medtr3g466540, Medtr3g466550, Medtr4g009030, Medtr4g021715, Medtr4g051225, Medtr4g057450, Medtr4g059320, Medtr4g068280, Medtr4g082305, Medtr4g082910, Medtr4g091295, Medtr4g098530, Medtr4g102040, Medtr4g113335, Medtr4g113600, Medtr4g117010, Medtr4g117540, Medtr5g006130, Medtr5g010890, Medtr5g018670, Medtr5g020650, Medtr5g030130,
Medtr5g037140, Medtr5g039600, Medtr5g044260, Medtr5g053930, Medtr5g053935, Medtr5g090410, Medtr5g093270, Medtr5g093430, Medtr5g096240, Medtr5g096410, Medtr5g098785, Medtr6g006060, Medtr6g007613, Medtr6g024145, Medtr6g034620, Medtr6g060000, Medtr6g088270, Medtr7g033745, Medtr7g056750, Medtr7g062470, Medtr7g088520, Medtr7g093340, Medtr7g094830, Medtr7g095430, Medtr7g095580,
Medtr7g108210, Medtr7g108220, Medtr7g115120, Medtr8g022860, Medtr8g064990, Medtr8g078870, Medtr8g085750, Medtr8g091590, Medtr8g101650, Medtr8g103480
